Organism: Anthoceros agrestis
Source: MapMan bin assignment (PLAZA 5.0)

Genes assigned to this bin (1):
- AagrBONN_evm.TU.Sc2ySwM_340.325

MapMan bin: Chromatin organisation > post-translational histone modification > PRC1 bifunctional histone ubiquitination and methylation reader complex > core components > modification writer component BMI1
Identifier: 12.3.6.1.1
Parent bin: Chromatin organisation > post-translational histone modification > PRC1 bifunctional histone ubiquitination and methylation reader complex > core components
